Oxidative phosphorylation in Aleadryas rufinucha

Class: Energy metabolism. Proteins placed by automatic annotation (unreviewed entries).

Other members. Genes: Cox6a1 (ALERUF_R03442, A0A7K8HFB1), Cox7b (ALERUF_R13381, A0A7K8HV34), Cox7c (ALERUF_R07170, A0A7K8HXP8), Cox4i1_0 (ALERUF_R11038, A0A7K8I431), Cox5a (ALERUF_R14026, A0A7K8I514), Cox4i1_1 (ALERUF_R11039, A0A7K8I6Z4)
